LPS lipid A biosynthesis in Acinetobacter puyangensis

Class: Bacterial outer membrane biogenesis. Proteins placed by automatic annotation (unreviewed entries).

Member: glucosamine-1-phosphate N-acetyltransferase (EC 2.3.1.157); UDP-N-acetylglucosamine diphosphorylase (EC 2.7.7.23). Genes: glmU (SAMN05421731_10361, A0A240E6E3)
  alpha-D-glucosamine 1-phosphate + acetyl-CoA = N-acetyl-alpha-D-glucosamine 1-phosphate + CoA + H(+) [RHEA:13725]
  N-acetyl-alpha-D-glucosamine 1-phosphate + UTP + H(+) = UDP-N-acetyl-alpha-D-glucosamine + diphosphate [RHEA:13509]
Member: UDP-3-O-(3-hydroxymyristoyl)glucosamine N-acyltransferase (EC 2.3.1.191). Genes: lpxD (SAMN05421731_104300, A0A240EAI2)
  a UDP-3-O-[(3R)-3-hydroxyacyl]-alpha-D-glucosamine + a (3R)-hydroxyacyl-[ACP] = a UDP-2-N,3-O-bis[(3R)-3-hydroxyacyl]-alpha-D-glucosamine + holo-[ACP] + H(+) [RHEA:53836]
Member: lipid-A-disaccharide synthase (EC 2.4.1.182). Genes: lpxB (SAMN05421731_102219, A0A240E6C9)
  a lipid X + a UDP-2-N,3-O-bis[(3R)-3-hydroxyacyl]-alpha-D-glucosamine = a lipid A disaccharide + UDP + H(+) [RHEA:67828]
